# Nicotinate and nicotinamide metabolism - Pseudomonas bubulae
KEGG pathway pbub00760
Organism: Pseudomonas bubulae (Prokaryotes > Bacteria > other Gammaproteobacteria > Pseudomonas)
The steps and any description are KEGG's general ones. This genome's genes are matched to them by orthology.
Only part of this genome's gene assignments is listed here.
Class: Metabolism > Metabolism of cofactors and vitamins

NAD biosynthesis, aspartate => quinolinate => NAD (module M00115, complete in this genome):
1) L-Aspartate => Iminoaspartate. L-Aspartate + Oxygen <=> Iminoaspartate + Hydrogen peroxide (R00481, EC 1.4.3.16). Catalysed by L-aspartate oxidase: nadB (V6B39_21640).
2) Iminoaspartate => Quinolinate. Quinolinate + 2 H2O + Orthophosphate <=> Iminoaspartate + Glycerone phosphate (R04292, EC 2.5.1.72). Catalysed by quinolinate synthase: nadA (V6B39_20400).
3) Quinolinate => Nicotinate D-ribonucleotide. Nicotinate D-ribonucleotide + Diphosphate + CO2 <=> Quinolinate + 5-Phospho-alpha-D-ribose 1-diphosphate (R03348, EC 2.4.2.19). Catalysed by nicotinate-nucleotide pyrophosphorylase (carboxylating): nadC (V6B39_07965).
4) Nicotinate D-ribonucleotide <=> Deamino-NAD+. ATP + Nicotinate D-ribonucleotide <=> Diphosphate + Deamino-NAD+ (R03005, EC 2.7.7.18). Catalysed by nicotinate-nucleotide adenylyltransferase: nadD (V6B39_06990).
5) Deamino-NAD+ => NAD+. ATP + Deamino-NAD+ + Ammonia <=> AMP + Diphosphate + NAD+ (R00189, EC 6.3.1.5). Catalysed by NAD+ synthase: nadE (V6B39_01555).

Further reactions:
- Succinate semialdehyde => Succinate. Succinate semialdehyde + NAD+ + H2O <=> Succinate + NADH + H+ (R00713, EC 1.2.1.16). Catalysed by succinate-semialdehyde dehydrogenase / glutarate-semialdehyde dehydrogenase: gabD (V6B39_03365).
- Succinate semialdehyde => Succinate. Succinate semialdehyde + NADP+ + H2O <=> Succinate + NADPH + H+ (R00714, EC 1.2.1.16, 1.2.1.79). Catalysed by succinate-semialdehyde dehydrogenase / glutarate-semialdehyde dehydrogenase: gabD.
- Nicotinate D-ribonucleotide <=> Nicotinate. Nicotinate D-ribonucleotide + Diphosphate + ADP + Orthophosphate <=> Nicotinate + 5-Phospho-alpha-D-ribose 1-diphosphate + ATP + H2O + H+ (R01724, EC 6.3.4.21). Catalysed by nicotinate phosphoribosyltransferase: pncB (V6B39_01550).
- Nicotinate D-ribonucleotide => Nicotinate D-ribonucleoside. Nicotinate D-ribonucleotide + H2O <=> Nicotinate D-ribonucleoside + Orthophosphate (R03346, EC 3.1.3.5). Catalysed by 5'-nucleotidase: V6B39_11465; 5'/3'-nucleotidase: surE (V6B39_16275), surE (V6B39_21800).
- Deamino-NAD+ => Nicotinate D-ribonucleotide. Deamino-NAD+ + H2O <=> AMP + Nicotinate D-ribonucleotide (R03004, EC 3.6.1.22, 3.6.1.9). Catalysed by NAD+ diphosphatase: nudC (V6B39_19930); nucleoside triphosphate diphosphatase: mazG (V6B39_10040).
- NAD+ => Nicotinamide D-ribonucleotide. NAD+ + H2O <=> AMP + Nicotinamide D-ribonucleotide (R00103, EC 3.6.1.22, 3.6.1.9). Catalysed by NAD+ diphosphatase: nudC; nucleoside triphosphate diphosphatase: mazG.
- Nicotinamide D-ribonucleotide <=> NAD+. ATP + Nicotinamide D-ribonucleotide <=> Diphosphate + NAD+ (R00137, EC 2.7.7.18). Catalysed by nicotinate-nucleotide adenylyltransferase: nadD.
- NAD+ <=> NADP+. NADPH + NAD+ <=> NADP+ + NADH (R00112, EC 1.6.1.1). Catalysed by NAD(P) transhydrogenase: sthA (V6B39_11135).
- NAD+ <=> NADP+. NADPH + NAD+ + H+ <=> NADP+ + NADH + H+ (R13176, EC 7.1.1.1). Catalysed by proton-translocating NAD(P)+ transhydrogenase subunit beta: V6B39_03520.
- Nicotinamide D-ribonucleotide => Nicotinamide-beta-riboside. Nicotinamide D-ribonucleotide + H2O <=> Nicotinamide-beta-riboside + Orthophosphate (R02323, EC 3.1.3.5). Catalysed by 5'-nucleotidase: V6B39_11465; 5'/3'-nucleotidase: surE.

Modules complete in this genome:
- NAD biosynthesis, aspartate => quinolinate => NAD (M00115)
